Mitochondrial fatty acid beta-oxidation in Gopherus agassizii

Class: Lipid metabolism. Proteins placed by automatic annotation (unreviewed entries).

Member: medium-chain acyl-CoA dehydrogenase (EC 1.3.8.7). Genes: ENSGAGG00000015272.1 (A0A452HZX3)
  hexanoyl-CoA + oxidized [electron-transfer flavoprotein] + H(+) = (2E)-hexenoyl-CoA + reduced [electron-transfer flavoprotein] [RHEA:43464]
  tetradecanoyl-CoA + oxidized [electron-transfer flavoprotein] + H(+) = (2E)-tetradecenoyl-CoA + reduced [electron-transfer flavoprotein] [RHEA:47316]
  oxidized [electron-transfer flavoprotein] + hexadecanoyl-CoA + H(+) = (2E)-hexadecenoyl-CoA + reduced [electron-transfer flavoprotein] [RHEA:43448]
  dodecanoyl-CoA + oxidized [electron-transfer flavoprotein] + H(+) = (2E)-dodecenoyl-CoA + reduced [electron-transfer flavoprotein] [RHEA:47296]
  a medium-chain 2,3-saturated fatty acyl-CoA + oxidized [electron-transfer flavoprotein] + H(+) = a medium-chain (2E)-enoyl-CoA + reduced [electron-transfer flavoprotein] [RHEA:14477]
  pentanoyl-CoA + oxidized [electron-transfer flavoprotein] + H(+) = (2E)-pentenoyl-CoA + reduced [electron-transfer flavoprotein] [RHEA:43456]
  decanoyl-CoA + oxidized [electron-transfer flavoprotein] + H(+) = (2E)-decenoyl-CoA + reduced [electron-transfer flavoprotein] [RHEA:48176]
  octanoyl-CoA + oxidized [electron-transfer flavoprotein] + H(+) = (2E)-octenoyl-CoA + reduced [electron-transfer flavoprotein] [RHEA:48180]
